Psychrobacter_glaciei_A27_bc71_testmultiplegenomes (TheMEMOLab/SalmonMicrobialGenomeAtlas_SMGA): genome-scale metabolic model of Psychrobacter glaciei
File Psychrobacter_glaciei_A27_bc71_testmultiplegenomes.mat in the GitHub repository TheMEMOLab/SalmonMicrobialGenomeAtlas_SMGA.

The model has 1160 reactions, 1090 metabolites and 852 genes. Metabolites by compartment: cytosol 1004, extracellular space 86.
The model file names no subsystems; reactions are grouped by the subsystem or pathway that their identifiers have in BiGG, VMH, KEGG or MetaCyc, so a group may be only a fragment of its pathway.

Subsystems (reactions, genes):
- Reactions with no subsystem: 293, 242
- Transport: 114, 140
- Exchange/demand reaction: 83, 0
- Purine metabolism: 58, 49
- Pyrimidine metabolism: 35, 29
- Fatty acid biosynthesis: 33, 19
- Arginine and proline metabolism: 27, 36
- Glycine, serine and threonine metabolism: 24, 30
- Porphyrin and chlorophyll metabolism: 20, 16
- Phenylalanine, tyrosine and tryptophan biosynthesis: 19, 18
- Alanine, aspartate and glutamate metabolism: 18, 34
- Lipopolysaccharide biosynthesis: 18, 13
- Glycolysis / Gluconeogenesis: 16, 29
- Nicotinate and nicotinamide metabolism: 15, 20
- Cysteine and methionine metabolism: 15, 17
- Ubiquinone and other terpenoid-quinone biosynthesis: 15, 14
- Histidine metabolism: 14, 20
- Fatty acid elongation: 14, 14
- Pantothenate and CoA biosynthesis: 12, 8
- Fatty Acid Degradation: 12, 22
- Folate biosynthesis: 12, 14
- Lysine biosynthesis: 12, 11
- Citrate cycle (TCA cycle): 11, 12
- Valine, leucine and isoleucine degradation: 11, 17
- Valine, leucine and isoleucine biosynthesis: 11, 11
- Pyruvate metabolism: 10, 13
- Terpenoid backbone biosynthesis: 10, 6
- Amino sugar and nucleotide sugar metabolism: 9, 9
- Riboflavin metabolism: 9, 7
- Propanoate metabolism: 9, 13
- Thiamine metabolism: 9, 6
- Vitamin B6 metabolism: 8, 6
- One carbon pool by folate: 8, 7
- Pentose phosphate pathway: 8, 8
- biotin biosynthesis I: 8, 6
- Phenylalanine metabolism: 7, 20
- Peptidoglycan biosynthesis: 7, 8
- Glyoxylate and dicarboxylate metabolism: 6, 9
- Glutathione metabolism: 6, 10
- Lysine degradation: 6, 5
- Methane metabolism: 6, 6
- Exchange and demand reactions: 5, 0
- Glycerophospholipid metabolism: 5, 5
- Biotin metabolism: 5, 4
- Streptomycin biosynthesis: 5, 1
- molybdenum cofactor biosynthesis: 5, 5
- Nitrogen metabolism: 4, 6
- superpathway of chorismate metabolism: 4, 4
- beta-Alanine metabolism: 4, 9
- D-Glutamine and D-glutamate metabolism: 3, 3
- Synthesis and degradation of ketone bodies: 3, 5
- Glycerolipid metabolism: 3, 12
- Benzoate degradation: 3, 5
- Taurine and hypotaurine metabolism: 2, 2
- Pentose and glucuronate interconversions: 2, 3
- D-Alanine metabolism: 2, 3
- Carbon fixation pathways in prokaryotes: 2, 3
- Sulfur metabolism: 2, 3
- Carbon fixation in photosynthetic organisms: 2, 4
- Inositol phosphate metabolism: 2, 1
- Butanoate metabolism: 2, 11
- Tyrosine metabolism: 2, 3
- Fructose and mannose metabolism: 2, 3
- Aminobenzoate degradation: 2, 3
- Tryptophan metabolism: 2, 1
- adenosylcobalamin biosynthesis II (aerobic): 2, 2
- long-chain fatty acid activation: 2, 8
- Lipoic acid metabolism: 2, 1
- glycerol-3-phosphate to cytochrome bo oxidase electron transfer: 2, 1
- Lipid A-core biosynthesis (E. coli K-12): 2, 0
- aerobic respiration I (cytochrome c): 2, 9
- (aminomethyl)phosphonate degradation: 1, 1
- iron reduction and absorption: 1, 0
- pyruvate fermentation to acetate and lactate I: 1, 4
- pyruvate fermentation to ethanol II: 1, 1
- superoxide radicals degradation: 1, 2
- Galactose metabolism: 1, 1
- beta-alanine biosynthesis II: 1, 1
- superpathway of (Kdo)2-lipid A biosynthesis: 1, 1
- L-lysine biosynthesis I: 1, 1
- L-valine degradation I: 1, 1
- phenylmercury acetate degradation: 1, 1
- Biosynthesis of siderophore group nonribosomal peptides: 1, 2
- Caprolactam degradation: 1, 1
- aminopropanol phosphate biosynthesis II: 1, 1
- Cyanoamino acid metabolism: 1, 1
- Styrene degradation: 1, 1
- rubber biosynthesis: 1, 2
- formaldehyde oxidation II (glutathione-dependent): 1, 1
- Geraniol degradation: 1, 1
- 9-decynoate biosynthesis: 1, 1
- ATP biosynthesis: 1, 10
- superpathway of histidine, purine, and pyrimidine biosynthesis: 1, 1
- sporopollenin precursors biosynthesis: 1, 1
- Biosynthesis of unsaturated fatty acids: 1, 1
- superpathway of methylglyoxal degradation: 1, 1
- superpathway of phospholipid biosynthesis I (bacteria): 1, 1
- base-degraded thiamine salvage: 1, 1
- thiamine diphosphate biosynthesis I (E. coli): 1, 1
- lipoate biosynthesis and incorporation III (Bacillus): 1, 1
- L-lysine degradation VII: 1, 0
- cytidylyl molybdenum cofactor biosynthesis: 1, 1
- thiazole biosynthesis II (aerobic bacteria): 1, 1
- biotin biosynthesis II: 1, 1
- pyoverdine I biosynthesis: 1, 1
- arsenic detoxification (yeast): 1, 1
- methylerythritol phosphate pathway I: 1, 2
- methanogenesis from H2 and CO2: 1, 1

Biomass reaction GramNegativeBiomass auto biomass: 40.1102 ATP + 35.5403 H2O + 0.00280616 Thiamine diphosphate + 0.00280616 Riboflavin + 0.00280616 Fe2+ + 0.00280616 Iron (Fe3+) + 0.00280616 Nicotinamide adenine dinucleotide + 0.00280616 Nicotinamide adenine dinucleotide phosphate + 0.219088 L-Glutamate + 0.219088 L-Glutamine + 0.00280616 Reduced glutathione + 0.00280616 Coenzyme A + 0.0908319 UTP + 0.00280616 FMN + 0.00280616 Flavin adenine dinucleotide oxidized + 0.00280616 Pyridoxal 5'-phosphate + 0.127801 L-Methionine + 0.00280616 S-Adenosyl-L-methionine + 0.179456 L-Serine + 0.427934 L-Alanine + 0.00280616 Protoheme + 0.135407 GTP + 0.200831 L-Aspartate + 0.50987 Glycine + 0.00280616 UDP-N-acetyl-D-glucosamine + 0.285438 L-Lysine + 0.200831 L-Asparagine + 0.0841036 CTP + 0.00280616 Sulfate + 0.246697 L-Arginine + 0.00280616 Putrescine + 0.184355 L-Proline + 0.0472019 L-Tryptophan + 0.154519 L-Phenylalanine + 0.120677 L-Tyrosine + 0.0761465 L-Cysteine + 0.00280616 5,6,7,8-Tetrahydrofolate + 0.00280616 10-Formyltetrahydrofolate + 0.00280616 5-Methyltetrahydrofolate + 0.211073 L-Threonine + 0.00280616 Biotin + 0.375389 L-Leucine + 0.0181366 DATP + 0.0792636 L-Histidine + 0.352233 L-Valine + 0.00280616 Adenosylcobalamin + 0.0139069 DGTP + 0.0181366 DTTP + 0.241799 L-Isoleucine + 0.0139069 DCTP + 0.00280616 Siroheme + 0.0250106 Undecaprenyl diphosphate + 0.00280616 Zinc + 0.00280616 Spermidine + 0.00280616 Potassium + 0.00280616 ACP + 0.00280616 Calcium + 0.00280616 Copper + 0.00280616 Magnesium + 0.00280616 Manganese + 0.00280616 Chloride + 0.00280616 Co2+ + 0.00280616 Menaquinone 8 + 0.00280616 Ubiquinone-8 + 0.00280616 2-Demethylmenaquinone 8 + 0.0250106 Core oligosaccharide lipid A + 0.0311453 Phosphatidylglycerol (dioctadecanoyl, n-C18:0) + 0.0311453 Phosphatidylethanolamine (dioctadecanoyl, n-C18:0) + 0.0250106 PGP + 0.0311453 Cardiolipin (tetraoctadecanoyl, n-C18:0) + proteinsynth + dnarep + rnatrans => 40 H+ + 40 ADP + 39.9972 Phosphate + Biomass: total + 0.484605 Diphosphate + 0.00280616 5,6-Dimethylbenzimidazole + 0.00280616 Cobinamide + 0.00280616 Apoprotein + 0.0250106 PGPm1